Murein Recycling in Rhodovulum sulfidophilum DSM 1374
Subsystem of EMBL GEMs Rhodovulum sulfidophilum DSM 1374, a genome-scale metabolic model of Rhodovulum sulfidophilum DSM 1374. It holds 29 reactions and 19 genes.
The model file names no subsystems; reactions are grouped by the subsystem or pathway that their identifiers have in BiGG, VMH, KEGG or MetaCyc, so a group may be only a fragment of its pathway.

reaction | equation | compartment | EC | gene rule | PMID
Murein D,D-endopeptidase (murein5px4p) (periplasm) | H2O + Two disacharide linked murein units, pentapeptide crosslinked tetrapeptide (A2pm->D-ala) (middle of chain) -> Two linked disacharide pentapeptide and tetrapeptide murein units (uncrosslinked, middle of chain) | periplasm | - | mepA [WP_042458427_1] or dacB [WP_042460291_1] | -
Murein D,D-endopeptidase (murein4px4px4p) (periplasm) | H2O + Three disacharide linked murein units (tetrapeptide crosslinked tetrapeptide (A2pm->D-ala) & tetrapeptide corsslinked tetrapeptide (A2pm->D-ala)) (middle of chain) -> Three disacharide linked murein units (tetrapeptide crosslinked tetrapeptide (A2pm->D-ala), one uncrosslinked tetrapaptide) (middle of chain) | periplasm | - | mepA [WP_042458427_1] or dacB [WP_042460291_1] | -
Murein lytic transglycosylase (murein4px4p4p) (periplasm) | Three disacharide linked murein units (tetrapeptide crosslinked tetrapeptide (A2pm->D-ala), one uncrosslinked tetrapaptide) (middle of chain) -> N-Acetyl-D-glucosamine(anhydrous)N-Acetylmuramyl-tetrapeptide + Two disacharide linked murein units, tetrapeptide corsslinked tetrapeptide (A2pm->D-ala) (middle of chain) | periplasm | - | A6W98_RS01710 [WP_042457086_1] or A6W98_RS02610 [WP_042457517_1] or A6W98_RS08995 [WP_042460515_1] or mltA [WP_042464475_1] | -
N-Acetyl-D-glucosamine(anhydrous)N-Acetylmuramyl-tetrapeptide amidase (periplasm) | N-Acetyl-D-glucosamine(anhydrous)N-Acetylmuramyl-tetrapeptide + H2O -> L-alanine-D-glutamate-meso-2,6-diaminoheptanedioate-D-alanine + N-Acetyl-D-glucosamine(anhydrous)N-Acetylmuramic acid | periplasm | - | A6W98_RS12120 [WP_042465030_1] | -
Tetrapeptide (LalaDgluMdapDala) transport via ABC system (periplasm) | ATP [cytosol] + H2O [cytosol] + L-alanine-D-glutamate-meso-2,6-diaminoheptanedioate-D-alanine [periplasm] -> L-alanine-D-glutamate-meso-2,6-diaminoheptanedioate-D-alanine [cytosol] + ADP [cytosol] + H+ [cytosol] + Phosphate [cytosol] | several | - | - | -
Tetrapeptide L,D-carboxypeptidase | L-alanine-D-glutamate-meso-2,6-diaminoheptanedioate-D-alanine + H2O -> L-alanine-D-glutamate-meso-2,6-diaminoheptanedioate + D-Alanine | cytosol | - | - | -
L-alanyl-gamma-D-glutamyl-meso-diaminopimelate hydrolase | L-alanine-D-glutamate-meso-2,6-diaminoheptanedioate + H2O -> Meso-2,6-Diaminoheptanedioate + L-alanine-D-glutamate | cytosol | - | - | -
L-alanyl-gamma-glutamate epimerase | L-alanine-D-glutamate <-> L-alanine-L-glutamate | cytosol | 5.1.1.20 | dgcA [WP_042460467_1] | -
L-alanyl-gamma-L-glutamate peptidase | L-alanine-L-glutamate + H2O -> L-Alanine + L-Glutamate | cytosol | 3.4.13.18 | - | -
GlcNAc-anhMurNAc transport in via proton symport (periplasm) | N-Acetyl-D-glucosamine(anhydrous)N-Acetylmuramic acid [periplasm] + H+ [periplasm] -> N-Acetyl-D-glucosamine(anhydrous)N-Acetylmuramic acid [cytosol] + H+ [cytosol] | several | - | A6W98_RS03915 [WP_052677908_1] | -
N-Acetyl-D-glucosamine(anhydrous)N-Acetylmuramyl beta -1,4-N-acetylglucosaminidase | N-Acetyl-D-glucosamine(anhydrous)N-Acetylmuramic acid + H2O -> N-Acetyl-D-glucosamine + 1,6-anhydrous-N-Acetylmuramate | cytosol | - | nagZ [WP_042461515_1] | -
N-acetylglucosamine kinase | N-Acetyl-D-glucosamine + ATP -> N-Acetyl-D-glucosamine 6-phosphate + ADP + H+ | cytosol | 2.7.1.59 | - | -
1,6-anhydrous-N-Acetylmuramate kinase | 1,6-anhydrous-N-Acetylmuramate + ATP + H2O -> N-acetylmuramate 6-phosphate + ADP + H+ | cytosol | - | A6W98_RS09265 [WP_042460652_1] | -
GlcNAc-anhMurNAc tetrapeptide transport in via proton symport (periplasm) | N-Acetyl-D-glucosamine(anhydrous)N-Acetylmuramyl-tetrapeptide [periplasm] + H+ [periplasm] -> N-Acetyl-D-glucosamine(anhydrous)N-Acetylmuramyl-tetrapeptide [cytosol] + H+ [cytosol] | several | - | A6W98_RS03915 [WP_052677908_1] | -
N-Acetyl-D-glucosamine(anhydrous)N-Acetylmuramyl-tetrapeptide amidase | N-Acetyl-D-glucosamine(anhydrous)N-Acetylmuramyl-tetrapeptide + H2O -> L-alanine-D-glutamate-meso-2,6-diaminoheptanedioate-D-alanine + N-Acetyl-D-glucosamine(anhydrous)N-Acetylmuramic acid | cytosol | - | WP_081251844.1 | -
N-Acetyl-D-glucosamine(anhydrous)N-Acetylmuramyl-tetrapeptide beta -1,4-N-acetylglucosaminidase | N-Acetyl-D-glucosamine(anhydrous)N-Acetylmuramyl-tetrapeptide + H2O -> N-Acetyl-D-glucosamine + 1,6-anhydrous-N-Acetylmuramyl-tetrapeptide | cytosol | - | nagZ [WP_042461515_1] | -
Anhydrous-N-Acetylmuramyl-tetrapeptide amidase | 1,6-anhydrous-N-Acetylmuramyl-tetrapeptide + H2O -> L-alanine-D-glutamate-meso-2,6-diaminoheptanedioate-D-alanine + 1,6-anhydrous-N-Acetylmuramate | cytosol | - | WP_081251844.1 | -
Murein D,D-endopeptidase (murein4px4p) (periplasm) | H2O + Two disacharide linked murein units, tetrapeptide corsslinked tetrapeptide (A2pm->D-ala) (middle of chain) -> Two linked disacharide tetrapeptide murein units (uncrosslinked, middle of chain) | periplasm | - | mepA [WP_042458427_1] or dacB [WP_042460291_1] | -
Murein lytic transglycosylase (murein4p4p) (periplasm) | Two linked disacharide tetrapeptide murein units (uncrosslinked, middle of chain) -> 2 N-Acetyl-D-glucosamine(anhydrous)N-Acetylmuramyl-tetrapeptide | periplasm | - | A6W98_RS01710 [WP_042457086_1] or A6W98_RS02610 [WP_042457517_1] or A6W98_RS08995 [WP_042460515_1] or mltA [WP_042464475_1] | -
Murein L,D-endopeptidase (murein3px3p) (periplasm) | H2O + Two disacharide linked murein units, tripeptide crosslinked tripeptide (A2pm->A2pm) (middle of chain) -> Two linked disacharide tripeptide murein units (uncrosslinked, middle of chain) | periplasm | - | A6W98_RS02255 [WP_042457331_1] or WP_042461822.1 or A6W98_RS18945 [WP_042464296_1] or WP_045291918.1 or A6W98_RS10950 [WP_052678010_1] or A6W98_RS15555 [WP_075788330_1] or A6W98_RS08140 [WP_081251845_1] | -
Murein lytic transglycosylase (murein3p3p) (periplasm) | Two linked disacharide tripeptide murein units (uncrosslinked, middle of chain) -> 2 N-Acetyl-D-glucosamine(anhydrous)N-Acetylmuramyl-tripeptide | periplasm | - | A6W98_RS01710 [WP_042457086_1] or A6W98_RS02610 [WP_042457517_1] or A6W98_RS08995 [WP_042460515_1] or mltA [WP_042464475_1] | -
N-Acetyl-D-glucosamine(anhydrous)N-Acetylmuramyl-tripeptide amidase (periplasm) | N-Acetyl-D-glucosamine(anhydrous)N-Acetylmuramyl-tripeptide + H2O -> L-alanine-D-glutamate-meso-2,6-diaminoheptanedioate + N-Acetyl-D-glucosamine(anhydrous)N-Acetylmuramic acid | periplasm | - | A6W98_RS12120 [WP_042465030_1] | -
Tripeptide (LalaDgluMdap) transport via ABC system (periplasm) | ATP [cytosol] + H2O [cytosol] + L-alanine-D-glutamate-meso-2,6-diaminoheptanedioate [periplasm] -> L-alanine-D-glutamate-meso-2,6-diaminoheptanedioate [cytosol] + ADP [cytosol] + H+ [cytosol] + Phosphate [cytosol] | several | - | - | -
GlcNAc-anhMurNAc tripeptide transport in via proton symport (periplasm) | N-Acetyl-D-glucosamine(anhydrous)N-Acetylmuramyl-tripeptide [periplasm] + H+ [periplasm] -> N-Acetyl-D-glucosamine(anhydrous)N-Acetylmuramyl-tripeptide [cytosol] + H+ [cytosol] | several | - | A6W98_RS03915 [WP_052677908_1] | -
N-Acetyl-D-glucosamine(anhydrous)N-Acetylmuramyl-tripeptide amidase | N-Acetyl-D-glucosamine(anhydrous)N-Acetylmuramyl-tripeptide + H2O -> L-alanine-D-glutamate-meso-2,6-diaminoheptanedioate + N-Acetyl-D-glucosamine(anhydrous)N-Acetylmuramic acid | cytosol | - | WP_081251844.1 | -
N-Acetyl-D-glucosamine(anhydrous)N-Acetylmuramyl-tripeptide beta -1,4-N-acetylglucosaminidase | N-Acetyl-D-glucosamine(anhydrous)N-Acetylmuramyl-tripeptide + H2O -> N-Acetyl-D-glucosamine + 1,6-anhydrous-N-Acetylmuramyl-tripeptide | cytosol | - | nagZ [WP_042461515_1] | -
Anhydrous-N-Acetylmuramyl-tripeptide amidase | 1,6-anhydrous-N-Acetylmuramyl-tripeptide + H2O -> L-alanine-D-glutamate-meso-2,6-diaminoheptanedioate + 1,6-anhydrous-N-Acetylmuramate | cytosol | - | WP_081251844.1 | -
Murein L,D-endopeptidase (murein5px3p) (periplasm) | H2O + Two disacharide linked murein units, pentapeptide corsslinked tripeptide (A2pm->A2pm) (middle of chain) -> Two linked disacharide pentapeptide and tripeptide murein units (uncrosslinked, middle of chain) | periplasm | - | A6W98_RS02255 [WP_042457331_1] or WP_042461822.1 or A6W98_RS18945 [WP_042464296_1] or WP_045291918.1 or A6W98_RS10950 [WP_052678010_1] or A6W98_RS15555 [WP_075788330_1] or A6W98_RS08140 [WP_081251845_1] | -
Murein lytic transglycosylase (murein4p3p) (periplasm) | Two linked disacharide tetrapeptide and tripeptide murein units (uncrosslinked, middle of chain) -> N-Acetyl-D-glucosamine(anhydrous)N-Acetylmuramyl-tripeptide + N-Acetyl-D-glucosamine(anhydrous)N-Acetylmuramyl-tetrapeptide | periplasm | - | A6W98_RS01710 [WP_042457086_1] or A6W98_RS02610 [WP_042457517_1] or A6W98_RS08995 [WP_042460515_1] or mltA [WP_042464475_1] | -